L-leucine biosynthesis in Thermohalobaculum xanthum

Class: Amino-acid biosynthesis. Proteins placed by automatic annotation (unreviewed entries).

Sub-pathway: L-leucine from 3-methyl-2-oxobutanoate
Step 1 of 4: 2-isopropylmalate synthase (EC 2.3.3.13). Genes: leuA (H0I76_01970, A0A8J7M4C1)
  3-methyl-2-oxobutanoate + acetyl-CoA + H2O = (2S)-2-isopropylmalate + CoA + H(+) [RHEA:21524]
Step 2 of 4: 3-isopropylmalate dehydratase (EC 4.2.1.33). Genes: leuC (H0I76_12425, A0A8J7M802), leuD (H0I76_12435, A0A8J7M814)
  (2R,3S)-3-isopropylmalate = (2S)-2-isopropylmalate [RHEA:32287]
Step 3 of 4: 3-isopropylmalate dehydrogenase (EC 1.1.1.85). Genes: leuB (H0I76_17855, A0A8J7M9A0)
  (2R,3S)-3-isopropylmalate + NAD(+) = 4-methyl-2-oxopentanoate + CO2 + NADH [RHEA:32271]
Step 4 of 4: branched-chain-amino-acid transaminase (EC 2.6.1.42). Genes: ilvE (H0I76_18860, A0A8J7SGU7)
  L-isoleucine + 2-oxoglutarate = (S)-3-methyl-2-oxopentanoate + L-glutamate [RHEA:24801]
  L-leucine + 2-oxoglutarate = 4-methyl-2-oxopentanoate + L-glutamate [RHEA:18321]
  L-valine + 2-oxoglutarate = 3-methyl-2-oxobutanoate + L-glutamate [RHEA:24813]
